Organism: Homo sapiens

Components:
- PPL (Periplakin, UniProt O60437)
- CALML3 (Calmodulin-like protein 3, UniProt P27482)
- CRABP2 (Cellular retinoic acid-binding protein 2, UniProt P29373)
- SERPINB5 (Serpin B5, UniProt P36952)

hu.MAP: huMAP3_03608.1
Evidence: machine learning method evidence used in automatic assertion (ECO:0008004)

Complex: Predicted complex CALML3-CRABP2-PPL-SERPINB5
Complex Portal accession: CPX-19171